Threonine and Lysine Metabolism in Aliivibrio wodanis
Subsystem of EMBL GEMs Aliivibrio wodanis, a genome-scale metabolic model of Aliivibrio wodanis. It holds 13 reactions and 20 genes.
The model file names no subsystems; reactions are grouped by the subsystem or pathway that their identifiers have in BiGG, VMH, KEGG or MetaCyc, so a group may be only a fragment of its pathway.

1. Aspartate kinase, EC 2.7.2.4
   L-Aspartate + ATP <=> 4-Phospho-L-aspartate + ADP  (cytosol)
   Genes: metL or AWOD_RS02670 or AWOD_RS11335 or AWOD_RS12060 or AWOD_RS20215

2. Aspartate-semialdehyde dehydrogenase, EC 1.2.1.11
   L-Aspartate 4-semialdehyde + Nicotinamide adenine dinucleotide phosphate + Phosphate <=> 4-Phospho-L-aspartate + H+ + Nicotinamide adenine dinucleotide phosphate - reduced  (cytosol)
   Genes: asd or AWOD_RS09400

3. L-allo-threonine dehydrogenase, EC 1.1.1.381
   L-Allo-threonine + Nicotinamide adenine dinucleotide phosphate <=> L-2-Amino-3-oxobutanoate + H+ + Nicotinamide adenine dinucleotide phosphate - reduced  (cytosol)
   Genes: AWOD_RS14480 or AWOD_RS18025

4. Homoserine dehydrogenase (NADPH), EC 1.1.1.3
   L-Homoserine + Nicotinamide adenine dinucleotide phosphate <=> L-Aspartate 4-semialdehyde + H+ + Nicotinamide adenine dinucleotide phosphate - reduced  (cytosol)
   Genes: metL or AWOD_RS11335

5. Dihydrodipicolinate synthase
   L-Aspartate 4-semialdehyde + Pyruvate => 2,3-Dihydrodipicolinate + H+ + 2 H2O  (cytosol)
   Genes: AWOD_RS10515

6. Dihydrodipicolinate reductase (NADPH), EC 1.3.1.26
   2,3-Dihydrodipicolinate + H+ + Nicotinamide adenine dinucleotide phosphate - reduced => Nicotinamide adenine dinucleotide phosphate + 2,3,4,5-Tetrahydrodipicolinate  (cytosol)
   Genes: AWOD_RS11390

7. Tetrahydrodipicolinate succinylase, EC 2.3.1.117
   H2O + Succinyl-CoA + 2,3,4,5-Tetrahydrodipicolinate => Coenzyme A + N-Succinyl-2-L-amino-6-oxoheptanedioate  (cytosol)
   Genes: dapD

8. Succinyldiaminopimelate transaminase, EC 2.6.1.17
   2-Oxoglutarate + N-Succinyl-LL-2,6-diaminoheptanedioate <=> L-Glutamate + N-Succinyl-2-L-amino-6-oxoheptanedioate  (cytosol)
   Genes: AWOD_RS01605

9. Homoserine kinase, EC 2.7.1.39
   ATP + L-Homoserine => ADP + H+ + O-Phospho-L-homoserine  (cytosol)
   Genes: AWOD_RS11330

10. Threonine synthase, EC 4.2.3.1
   H2O + O-Phospho-L-homoserine => Phosphate + L-Threonine  (cytosol)
   Genes: AWOD_RS07825 or AWOD_RS11325

11. Succinyl-diaminopimelate desuccinylase, EC 3.5.1.18
   H2O + N-Succinyl-LL-2,6-diaminoheptanedioate => LL-2,6-Diaminoheptanedioate + Succinate  (cytosol)
   Genes: dapE

12. Diaminopimelate epimerase, EC 5.1.1.7
   LL-2,6-Diaminoheptanedioate <=> Meso-2,6-Diaminoheptanedioate  (cytosol)
   Genes: AWOD_RS13290

13. Diaminopimelate decarboxylase, EC 4.1.1.20
   Meso-2,6-Diaminoheptanedioate + H+ => CO2 + L-Lysine  (cytosol)
   Genes: AWOD_RS08035 or lysA